DTDP-L-rhamnose biosynthesis in Halomonas aestuarii

Class: Carbohydrate biosynthesis. Proteins placed by automatic annotation (unreviewed entries).

Member: dTDP-4-dehydrorhamnose 3,5-epimerase (EC 5.1.3.13). Genes: BOX17_14720 (A0A1J0VJA2)
  dTDP-4-dehydro-6-deoxy-alpha-D-glucose = dTDP-4-dehydro-beta-L-rhamnose [RHEA:16969]
Member: dTDP-4-dehydrorhamnose reductase (EC 1.1.1.133). Genes: BOX17_09135 (A0A1J0VGG3), BOX17_14710 (A0A1J0VJA3)
  dTDP-beta-L-rhamnose + NADP(+) = dTDP-4-dehydro-beta-L-rhamnose + NADPH + H(+) [RHEA:21796]
